Pathway: Vitamin B6 metabolism - Selenomonas ruminantium subsp. lactilytica
KEGG pathway sri00750
Organism: Selenomonas ruminantium subsp. lactilytica (Prokaryotes > Bacteria > other Bacillota > Selenomonas)
Genes are placed on KEGG's reference pathway by orthology. The organism may not use every step.
Class: Metabolism > Metabolism of cofactors and vitamins

Reactions:
  2-Oxo-3-hydroxy-4-phosphobutanoate <=> O-Phospho-4-hydroxy-L-threonine. O-Phospho-4-hydroxy-L-threonine + 2-Oxoglutarate <=> 2-Oxo-3-hydroxy-4-phosphobutanoate + L-Glutamate (R05085, EC 2.6.1.52). Catalysed by phosphoserine aminotransferase: serC (SELR_09980).
  D-Ribose 5-phosphate + D-Glyceraldehyde 3-phosphate + L-Glutamine => Pyridoxal phosphate. D-Ribose 5-phosphate + D-Glyceraldehyde 3-phosphate + L-Glutamine <=> Pyridoxal phosphate + L-Glutamate + 3 H2O + Orthophosphate (R10089, EC 4.3.3.6). Catalysed by pyridoxal 5'-phosphate synthase pdxS subunit: pdxS (SELR_00890); pyridoxal 5'-phosphate synthase pdxT subunit: pdxT (SELR_00900).
  O-Phospho-4-hydroxy-L-threonine => 4-Hydroxy-L-threonine. O-Phospho-4-hydroxy-L-threonine + H2O <=> 4-Hydroxy-L-threonine + Orthophosphate (R05086, EC 4.2.3.1). Catalysed by threonine synthase: thrC (SELR_00180), thrC (SELR_19610), thrC (SELR_pSRC101070).
  Pyridoxal => Pyridoxal phosphate. ATP + Pyridoxal <=> ADP + Pyridoxal phosphate (R00174, EC 2.7.1.35). Catalysed by pyridoxine kinase: SELR_05240.
  Pyridoxine => Pyridoxine phosphate. ATP + Pyridoxine <=> ADP + Pyridoxine phosphate (R01909, EC 2.7.1.35). Catalysed by pyridoxine kinase: SELR_05240.
  Pyridoxamine => Pyridoxamine phosphate. ATP + Pyridoxamine <=> ADP + Pyridoxamine phosphate (R02493, EC 2.7.1.35). Catalysed by pyridoxine kinase: SELR_05240.

Modules complete in this genome:
  Pyridoxal phosphate biosynthesis, R5P + glyceraldehyde-3P + glutamine => pyridoxal-P (M00916)
